L-lysine biosynthesis via DAP pathway in Aequorivita lipolytica

Class: Amino-acid biosynthesis. Proteins placed by automatic annotation (unreviewed entries).

Sub-pathway: (S)-tetrahydrodipicolinate from L-aspartate
Step 1 of 4: aspartate kinase (EC 2.7.2.4). Genes: ESV24_03920 (A0A5C6YTQ0)
  L-aspartate + ATP = 4-phospho-L-aspartate + ADP [RHEA:23776]
Step 2 of 4: aspartate-semialdehyde dehydrogenase (EC 1.2.1.11). Genes: asd (ESV24_02960, A0A5C6YS40)
  L-aspartate 4-semialdehyde + phosphate + NADP(+) = 4-phospho-L-aspartate + NADPH + H(+) [RHEA:24284]
Step 3 of 4: 4-hydroxy-tetrahydrodipicolinate synthase (EC 4.3.3.7). Genes: dapA (ESV24_14430, A0A5C6YKD3)
  L-aspartate 4-semialdehyde + pyruvate = (2S,4S)-4-hydroxy-2,3,4,5-tetrahydrodipicolinate + H2O + H(+) [RHEA:34171]
Step 4 of 4: 4-hydroxy-tetrahydrodipicolinate reductase (EC 1.17.1.8). Genes: dapB (ESV24_06425, A0A5C6YPS2)
  (S)-2,3,4,5-tetrahydrodipicolinate + NAD(+) + H2O = (2S,4S)-4-hydroxy-2,3,4,5-tetrahydrodipicolinate + NADH + H(+) [RHEA:35323]
  (S)-2,3,4,5-tetrahydrodipicolinate + NADP(+) + H2O = (2S,4S)-4-hydroxy-2,3,4,5-tetrahydrodipicolinate + NADPH + H(+) [RHEA:35331]

Sub-pathway: DL-2,6-diaminopimelate from LL-2,6-diaminopimelate
Step 1 of 1: diaminopimelate epimerase (EC 5.1.1.7). Genes: dapF (ESV24_06270, A0A5C6YPP3)
  (2S,6S)-2,6-diaminopimelate = meso-2,6-diaminopimelate [RHEA:15393]

Sub-pathway: L-lysine from DL-2,6-diaminopimelate
Step 1 of 1: diaminopimelate decarboxylase (EC 4.1.1.20). Genes: lysA (ESV24_13510, A0A5C6YM88)
  meso-2,6-diaminopimelate + H(+) = L-lysine + CO2 [RHEA:15101]
